7,8-dihydroneopterin triphosphate biosynthesis in Paramicrosporidium saccamoebae

Class: Cofactor biosynthesis. Proteins placed by automatic annotation (unreviewed entries).

Member. Genes: PSACC_00715 (A0A2H9TNV4)
  L-threonyl-[protein] + ATP = O-phospho-L-threonyl-[protein] + ADP + H(+) [RHEA:46608]
  L-seryl-[protein] + ATP = O-phospho-L-seryl-[protein] + ADP + H(+) [RHEA:17989]
